MapMan bin: RNA processing > mRNA silencing > transacting siRNA pathway > ssRNA polymerase (RDR6)
Species: Erigeron canadensis
Database: MapMan bin assignment (PLAZA 5.0)
Identifier: 16.9.1.1
Parent bin: RNA processing > mRNA silencing > transacting siRNA pathway

Genes assigned to this bin (2):
- ECA248G3419
- ECA233G2786
